Pathway: Glycine, serine and threonine metabolism - Pyrus x bretschneideri (Chinese white pear)
KEGG pathway pxb00260
Organism: Pyrus x bretschneideri (Chinese white pear) (Eukaryotes > Plants > Eudicots > Rose family)
The steps and any description are KEGG's general ones. This genome's genes are matched to them by orthology.
Class: Metabolism > Amino acid metabolism

Serine is derived from 3-phospho-D-glycerate, an intermediate of glycolysis, and glycine is derived from serine. Threonine is an essential amino acid, which animals cannot synthesize. In bacteria and plants, threonine is derived from aspartate.

## Threonine biosynthesis, aspartate => homoserine => threonine (module M00018, complete in this genome)
1) L-Aspartate => 4-Phospho-L-aspartate. ATP + L-Aspartate <=> ADP + 4-Phospho-L-aspartate (R00480, EC 2.7.2.4). Catalysed by aspartate kinase: 103950412, 103966587; bifunctional aspartokinase / homoserine dehydrogenase 1: 103956555.
2) 4-Phospho-L-aspartate => L-Aspartate 4-semialdehyde. L-Aspartate 4-semialdehyde + Orthophosphate + NADP+ <=> 4-Phospho-L-aspartate + NADPH + H+ (R02291, EC 1.2.1.11). Catalysed by aspartate-semialdehyde dehydrogenase: 103947185, 103943087.
3) L-Aspartate 4-semialdehyde <=> L-Homoserine. L-Homoserine + NAD+ <=> L-Aspartate 4-semialdehyde + NADH + H+ (R01773, EC 1.1.1.3). Catalysed by bifunctional aspartokinase / homoserine dehydrogenase 1: 103956555. Alternatively: L-Homoserine + NADP+ <=> L-Aspartate 4-semialdehyde + NADPH + H+ (R01775, EC 1.1.1.3). Catalysed by bifunctional aspartokinase / homoserine dehydrogenase 1: 103956555.
4) L-Homoserine => O-Phospho-L-homoserine. ATP + L-Homoserine <=> ADP + O-Phospho-L-homoserine (R01771, EC 2.7.1.39). Catalysed by homoserine kinase: 103932880, 103933525, 103926707.
5) O-Phospho-L-homoserine => L-Threonine. O-Phospho-L-homoserine + H2O <=> L-Threonine + Orthophosphate (R01466, EC 4.2.3.1). Catalysed by threonine synthase: 103951904, 103946525, 103932562, 103932779, 103961540.

## Serine biosynthesis, glycerate-3P => serine (module M00020, complete in this genome)
1) 3-Phospho-D-glycerate <=> 3-Phosphonooxypyruvate. 3-Phospho-D-glycerate + NAD+ <=> 3-Phosphonooxypyruvate + NADH + H+ (R01513, EC 1.1.1.95). Catalysed by D-3-phosphoglycerate dehydrogenase / 2-oxoglutarate reductase: 103931738, 103926830, 103927780, 103928519, 103928525.
2) 3-Phosphonooxypyruvate <=> O-Phospho-L-serine. O-Phospho-L-serine + 2-Oxoglutarate <=> 3-Phosphonooxypyruvate + L-Glutamate (R04173, EC 2.6.1.52). Catalysed by phosphoserine aminotransferase: 103936541, 103942261, 103929609.
3) O-Phospho-L-serine => L-Serine. O-Phospho-L-serine + H2O <=> L-Serine + Orthophosphate (R00582, EC 3.1.3.3). Catalysed by phosphoserine phosphatase: 103930684.

## Betaine biosynthesis, choline => betaine (module M00555, complete in this genome)
1) Choline => Betaine aldehyde. Choline + Oxygen + 2 Reduced ferredoxin + 2 H+ <=> Betaine aldehyde + 2 H2O + 2 Oxidized ferredoxin (R07409, EC 1.14.15.7). Catalysed by choline monooxygenase: 103935767.
2) Betaine aldehyde => Betaine. Betaine aldehyde + NAD+ + H2O <=> Betaine + NADH + 2 H+ (R02565, EC 1.2.1.8). Catalysed by aldehyde dehydrogenase family 7 member A1: 103950259, 103929705. Alternatively: Betaine aldehyde + NADP+ + H2O <=> Betaine + NADPH + 2 H+ (R02566, EC 1.2.1.8). Catalysed by aldehyde dehydrogenase family 7 member A1: 103950259, 103929705.

## Glycine cleavage system (module M00621, complete in this genome)
1) Glycine + Lipoylprotein <=> [Protein]-S8-aminomethyldihydrolipoyllysine + CO2 (R03425, EC 1.4.4.2). Catalysed by glycine cleavage system P protein (glycine dehydrogenase): 103952059.
2) [Protein]-S8-aminomethyldihydrolipoyllysine + Tetrahydrofolate <=> Dihydrolipoylprotein + 5,10-Methylenetetrahydrofolate + Ammonia (R04125, EC 2.1.2.10). Catalysed by glycine cleavage system T protein (aminomethyltransferase): 103949713, 103948196.
3) Dihydrolipoylprotein => Lipoylprotein. Dihydrolipoylprotein + NAD+ <=> Lipoylprotein + NADH + H+ (R03815, EC 1.8.1.4). Catalysed by dihydrolipoyl dehydrogenase: 103940492, 103961256, 103959321.
4) From the substrate of step 2: Glycine + Tetrahydrofolate => Ammonia + 5,10-Methylenetetrahydrofolate. Glycine + Tetrahydrofolate + NAD+ <=> 5,10-Methylenetetrahydrofolate + Ammonia + CO2 + NADH + H+ (R01221, EC 1.4.1.27). Catalysed by glycine cleavage system P protein (glycine dehydrogenase): 103952059; dihydrolipoyl dehydrogenase: 103940492, 103961256, 103959321; glycine cleavage system T protein (aminomethyltransferase): 103949713, 103948196; glycine cleavage system H protein: 103945156, 103962468, 103941124, 103965719, 103967442.

## Betaine degradation, bacteria, betaine => pyruvate (module M00975, partly present)
1) Betaine => N,N-Dimethylglycine. Reaction R13016. No gene is listed for this step.
2) N,N-Dimethylglycine => Sarcosine. Reaction R01564 or R01565 or R13028. No gene is listed for this step.
3) Sarcosine => Glycine. Sarcosine + H2O + Oxygen <=> Glycine + Formaldehyde + Hydrogen peroxide (R00610, EC 1.5.3.1). Catalysed by sarcosine oxidase / L-pipecolate oxidase: 103944563, 103944584, 103957534, 103953592.
4) Glycine <=> L-Serine. 5,10-Methylenetetrahydrofolate + Glycine + H2O <=> Tetrahydrofolate + L-Serine (R00945, EC 2.1.2.1). Catalysed by glycine hydroxymethyltransferase: 103930939, 103941449, 103934814, 103951115, 103936129, 103937634, 103932900, 103954691, 103959893, 103960588, 103962557, 103959444.
5) L-Serine => Pyruvate. L-Serine <=> Pyruvate + Ammonia (R00220, EC 4.3.1.19). Catalysed by threonine dehydratase: 103929871, 103933038.

## Further reactions
L-Threonine <=> Glycine. L-Threonine <=> Glycine + Acetaldehyde (R00751, EC 4.1.2.48). Catalysed by threonine aldolase: 103954360.
Aminoacetone => Methylglyoxal. Aminoacetone + H2O + Oxygen <=> Methylglyoxal + Ammonia + Hydrogen peroxide (R02529, EC 1.4.3.21). Catalysed by primary-amine oxidase: 103952965, 103935980, 103947299, 103937550, 103958325, 103956668, 103956666, 103956669.
Glycine <=> Glyoxylate. Glycine + 2-Oxoglutarate <=> Glyoxylate + L-Glutamate (R00372, EC 2.6.1.4, 2.6.1.44). Catalysed by alanine-glyoxylate transaminase / (R)-3-amino-2-methylpropionate-pyruvate transaminase: 103928969, 103962170, 103961176; alanine-glyoxylate transaminase / serine-glyoxylate transaminase / serine-pyruvate transaminase: 103934581, 103930865; glutamate--glyoxylate aminotransferase: 103949832.
Glycine <=> L-Allothreonine. L-Allothreonine <=> Glycine + Acetaldehyde (R06171, EC 4.1.2.48). Catalysed by threonine aldolase: 103954360.
L-Threonine => 2-Oxobutanoate. L-Threonine <=> 2-Oxobutanoate + Ammonia (R00996, EC 4.3.1.19). Catalysed by threonine dehydratase: 103929871, 103933038.
L-Serine <=> Hydroxypyruvate. L-Serine + Pyruvate <=> Hydroxypyruvate + L-Alanine (R00585, EC 2.6.1.51). Catalysed by alanine-glyoxylate transaminase / serine-glyoxylate transaminase / serine-pyruvate transaminase: 103934581, 103930865.
L-Serine <=> Glycine. L-Serine + Glyoxylate <=> Hydroxypyruvate + Glycine (R00588, EC 2.6.1.45). Catalysed by alanine-glyoxylate transaminase / serine-glyoxylate transaminase / serine-pyruvate transaminase: 103934581, 103930865.
L-Serine => L-Tryptophan. L-Serine + Indoleglycerol phosphate <=> L-Tryptophan + D-Glyceraldehyde 3-phosphate + H2O (R02722, EC 4.2.1.20). Catalysed by tryptophan synthase alpha chain: 103945989, 103937467, 103937468, 103957327; tryptophan synthase beta chain: 103934558, 103948784, 103926753; tryptophan synthase beta chain: 103960303, 103962689.
D-Glycerate <=> Hydroxypyruvate. D-Glycerate + NAD+ <=> Hydroxypyruvate + NADH + H+ (R01388, EC 1.1.1.29, 1.1.1.81). Catalysed by glycerate dehydrogenase: 103946631, 103965625; glyoxylate/hydroxypyruvate reductase: 103930425.
D-Glycerate <=> Hydroxypyruvate. D-Glycerate + NADP+ <=> Hydroxypyruvate + NADPH + H+ (R01392, EC 1.1.1.79, 1.1.1.81). Catalysed by glyoxylate/hydroxypyruvate reductase: 103930425.
D-Glycerate => 3-Phospho-D-glycerate. ATP + D-Glycerate <=> ADP + 3-Phospho-D-glycerate (R01514, EC 2.7.1.31). Catalysed by D-glycerate 3-kinase: 103931293.
2-Phospho-D-glycerate <=> 3-Phospho-D-glycerate (R01518, EC 5.4.2.11, 5.4.2.12). Catalysed by 2,3-bisphosphoglycerate-dependent phosphoglycerate mutase: 103937271, 103962217, 103967015, 103956146, 103959041; 2,3-bisphosphoglycerate-independent phosphoglycerate mutase: 103930255, 103960166; 2,3-bisphosphoglycerate-dependent phosphoglycerate mutase: 103956503, 103956512, 103956504.

## Modules complete in this genome
Serine biosynthesis, glycerate-3P => serine (M00020)
Threonine biosynthesis, aspartate => homoserine => threonine (M00018)
Betaine biosynthesis, choline => betaine (M00555)
Glycine cleavage system (M00621)
